Pathway: Porphyrin metabolism - Pseudoduganella chitinolytica
KEGG pathway tct00860
Organism: Pseudoduganella chitinolytica (Prokaryotes > Bacteria > Betaproteobacteria > Pseudoduganella)
Genes are placed on KEGG's reference pathway by orthology. The organism may not use every step.
Class: Metabolism > Metabolism of cofactors and vitamins

Porphyrins are a group of chemical compounds with the backbone ring structure consisting of four linked pyrrole units. Metal complexes of porphyrins, as well as those of corrinoids with the one-carbon shorter ring structure, play important biological roles. They include iron-containing heme, magnesium-containing chlorophyll, nickel-containing coenzyme F430 and cobalt-containing cobamide (such as vitamin B12 coenzyme) as shown in this map.

## Heme biosynthesis, plants and bacteria, glutamate => heme (module M00121, complete in this genome)
(1) L-Glutamate => L-Glutamyl-tRNA(Glu). tRNA(Glu) + L-Glutamate + ATP <=> L-Glutamyl-tRNA(Glu) + Diphosphate + AMP (R05578, EC 6.1.1.17). Catalysed by glutamyl-tRNA synthetase: gltX (PX653_03100).
(2) L-Glutamyl-tRNA(Glu) => (S)-4-Amino-5-oxopentanoate. L-Glutamyl-tRNA(Glu) + NADPH + H+ <=> (S)-4-Amino-5-oxopentanoate + tRNA(Glu) + NADP+ (R04109, EC 1.2.1.70). Catalysed by glutamyl-tRNA reductase: hemA (PX653_20805).
(3) (S)-4-Amino-5-oxopentanoate => 5-Aminolevulinate. 5-Aminolevulinate <=> (S)-4-Amino-5-oxopentanoate (R02272, EC 5.4.3.8). Catalysed by glutamate-1-semialdehyde 2,1-aminomutase: hemL (PX653_17205).
(4) 5-Aminolevulinate => Porphobilinogen. 2 5-Aminolevulinate <=> Porphobilinogen + 2 H2O (R00036, EC 4.2.1.24). Catalysed by porphobilinogen synthase: hemB (PX653_24430).
(5) Porphobilinogen => Hydroxymethylbilane. 4 Porphobilinogen + H2O <=> Hydroxymethylbilane + 4 Ammonia (R00084, EC 2.5.1.61). Catalysed by hydroxymethylbilane synthase: hemC (PX653_11615).
(6) Hydroxymethylbilane => Uroporphyrinogen III. Hydroxymethylbilane <=> Uroporphyrinogen III + H2O (R03165, EC 4.2.1.75). Catalysed by uroporphyrinogen-III synthase: PX653_11610.
(7) Uroporphyrinogen III => Coproporphyrinogen III. Uroporphyrinogen III <=> Coproporphyrinogen III + 4 CO2 (R03197, EC 4.1.1.37). Catalysed by uroporphyrinogen decarboxylase: hemE (PX653_22460).
(8) Coproporphyrinogen III => Protoporphyrinogen IX. Coproporphyrinogen III + Oxygen <=> Protoporphyrinogen IX + 2 CO2 + 2 H2O (R03220, EC 1.3.3.3). Catalysed by coproporphyrinogen III oxidase: hemF (PX653_26880). Alternatively: Coproporphyrinogen III + 2 S-Adenosyl-L-methionine <=> Protoporphyrinogen IX + 2 CO2 + 2 L-Methionine + 2 5'-Deoxyadenosine (R06895, EC 1.3.98.3). Catalysed by oxygen-independent coproporphyrinogen III oxidase: hemN (PX653_21860).
(9) Protoporphyrinogen IX => Protoporphyrin. Protoporphyrinogen IX + 3 Acceptor <=> Protoporphyrin + 3 Reduced acceptor (R12605, EC 1.3.99.-). Catalysed by protoporphyrinogen IX oxidase: PX653_19435.
(10) Protoporphyrin => Heme. Protoporphyrin + Fe2+ <=> Heme + 2 H+ (R00310, EC 4.98.1.1). Catalysed by protoporphyrin/coproporphyrin ferrochelatase: hemH (PX653_18975).

## Cobalamin biosynthesis, cobyrinate a,c-diamide => cobalamin (module M00122, complete in this genome)
(1) Cob(II)yrinate a,c diamide => Adenosyl cobyrinate a,c diamide. 2 ATP + 2 Cob(II)yrinate a,c diamide + [Reduced NADPH---hemoprotein reductase] <=> 2 Triphosphate + 2 Adenosyl cobyrinate a,c diamide + [Oxidized NADPH---hemoprotein reductase] (R12184, EC 2.5.1.17). Catalysed by cob(I)alamin adenosyltransferase: PX653_16215; cob(I)alamin adenosyltransferase: cobO (PX653_25680).
(2) Adenosyl cobyrinate a,c diamide => Adenosyl cobyrinate hexaamide. Adenosyl cobyrinate a,c diamide + 4 L-Glutamine + 4 ATP + 4 H2O <=> Adenosyl cobyrinate hexaamide + 4 L-Glutamate + 4 Orthophosphate + 4 ADP (R05225, EC 6.3.5.10). Catalysed by adenosylcobyric acid synthase: PX653_25650.
(3) Adenosyl cobyrinate hexaamide => Adenosyl cobinamide. ATP + Adenosyl cobyrinate hexaamide + (R)-1-Aminopropan-2-ol <=> ADP + Orthophosphate + Adenosyl cobinamide (R07302, EC 6.3.1.10). Catalysed by cobalamin biosynthesis protein CobC: cobD (PX653_25660); adenosylcobinamide-phosphate synthase: PX653_14115, cbiB (PX653_25665).
(4) Adenosyl cobinamide => Adenosyl cobinamide phosphate. Adenosyl cobinamide + ATP <=> Adenosyl cobinamide phosphate + ADP (R05221, EC 2.7.1.156). Catalysed by adenosylcobinamide kinase / adenosylcobinamide-phosphate guanylyltransferase: cobU (PX653_25670). Alternatively: Adenosyl cobinamide + GTP <=> Adenosyl cobinamide phosphate + GDP (R06558, EC 2.7.1.156). Catalysed by adenosylcobinamide kinase / adenosylcobinamide-phosphate guanylyltransferase: cobU.
* Alternative to steps 3-4: Adenosyl cobyrinate hexaamide => Adenosyl cobinamide phosphate. Adenosyl cobyrinate hexaamide + D-1-Aminopropan-2-ol O-phosphate + ATP <=> Adenosyl cobinamide phosphate + ADP + Orthophosphate (R06529, EC 6.3.1.10). Catalysed by cobalamin biosynthesis protein CobC: cobD; adenosylcobinamide-phosphate synthase: PX653_14115, cbiB.
(5) Adenosyl cobinamide phosphate => Adenosine-GDP-cobinamide. Adenosyl cobinamide phosphate + GTP <=> Adenosine-GDP-cobinamide + Diphosphate (R05222, EC 2.7.7.62). Catalysed by adenosylcobinamide kinase / adenosylcobinamide-phosphate guanylyltransferase: cobU.
(6) New starting compound: Dimethylbenzimidazole => N1-(5-Phospho-alpha-D-ribosyl)-5,6-dimethylbenzimidazole. Nicotinate D-ribonucleotide + Dimethylbenzimidazole <=> Nicotinate + N1-(5-Phospho-alpha-D-ribosyl)-5,6-dimethylbenzimidazole + H+ (R04148, EC 2.4.2.21). Catalysed by nicotinate-nucleotide--dimethylbenzimidazole phosphoribosyltransferase: cobT (PX653_25710).
(7) N1-(5-Phospho-alpha-D-ribosyl)-5,6-dimethylbenzimidazole => alpha-Ribazole. N1-(5-Phospho-alpha-D-ribosyl)-5,6-dimethylbenzimidazole + H2O <=> alpha-Ribazole + Orthophosphate (R04594, EC 3.1.3.73). Catalysed by alpha-ribazole phosphatase: PX653_25700.
(8) Adenosine-GDP-cobinamide + alpha-Ribazole => Cobamide coenzyme. Cobamide coenzyme + GMP <=> Adenosine-GDP-cobinamide + alpha-Ribazole (R05223, EC 2.7.8.26). Catalysed by adenosylcobinamide-GDP ribazoletransferase: PX653_25705.

## Cobalamin biosynthesis, anaerobic, uroporphyrinogen III => sirohydrochlorin => cobyrinate a,c-diamide (module M00924, partly present)
(1) Uroporphyrinogen III => Precorrin 2. 2 S-Adenosyl-L-methionine + Uroporphyrinogen III <=> 2 S-Adenosyl-L-homocysteine + Precorrin 2 (R03194, EC 2.1.1.107). Catalysed by uroporphyrin-III C-methyltransferase: cobA (PX653_12905); uroporphyrin-III C-methyltransferase: PX653_11605.
(2) Precorrin 2 => Sirohydrochlorin. Reaction R03947. No gene is listed for this step.
(3) Sirohydrochlorin => Cobalt-sirohydrochlorin. Sirohydrochlorin + Cobalt ion <=> Cobalt-sirohydrochlorin + 2 H+ (R05807, EC 4.99.1.3). Catalysed by sirohydrochlorin cobaltochelatase: PX653_12935.
(4) Cobalt-sirohydrochlorin => Cobalt-factor III. Cobalt-sirohydrochlorin + S-Adenosyl-L-methionine <=> Cobalt-factor III + S-Adenosyl-L-homocysteine (R05808, EC 2.1.1.151). Catalysed by precorrin-2/cobalt-factor-2 C20-methyltransferase: cobI (PX653_08640).
(5) Cobalt-factor III => Cobalt-precorrin 4. Reaction R11580. No gene is listed for this step.
(6) Cobalt-precorrin 4 => Cobalt-precorrin 5A. Cobalt-precorrin 4 + S-Adenosyl-L-methionine <=> Cobalt-precorrin 5A + S-Adenosyl-L-homocysteine (R05810, EC 2.1.1.271). Catalysed by precorrin-4/cobalt-precorrin-4 C11-methyltransferase: cobM (PX653_08635).
(7) Cobalt-precorrin 5A => Cobalt-precorrin 5B. Cobalt-precorrin 5A + H2O <=> Cobalt-precorrin 5B + Acetaldehyde (R07772, EC 3.7.1.12). Catalysed by cobalt-precorrin 5A hydrolase: PX653_08630.
(8) Cobalt-precorrin 5B => Cobalt-precorrin 6. Cobalt-precorrin 5B + S-Adenosyl-L-methionine <=> Cobalt-precorrin 6 + S-Adenosyl-L-homocysteine (R07773, EC 2.1.1.195). Catalysed by cobalt-precorrin-5B (C1)-methyltransferase: cbiD (PX653_08645).
(9) Cobalt-precorrin 6 => Cobalt-dihydro-precorrin 6. Reaction R05812. No gene is listed for this step.
(10) Cobalt-dihydro-precorrin 6 => Cobalt-precorrin 7. Reaction R07774. No gene is listed for this step.
(11) Cobalt-precorrin 7 => Cobalt-precorrin 8. Cobalt-precorrin 7 + S-Adenosyl-L-methionine <=> Cobalt-precorrin 8 + S-Adenosyl-L-homocysteine (R07775, EC 2.1.1.289). Catalysed by cobalt-precorrin-7 (C5)-methyltransferase: PX653_08655.
(12) Cobalt-precorrin 8 <=> Cobyrinate (R05814, EC 5.4.99.60). Catalysed by precorrin-8X/cobalt-precorrin-8 methylmutase: PX653_08650.
(13) Cobyrinate => Cob(II)yrinate a,c diamide. Cobyrinate + 2 L-Glutamine + 2 ATP + 2 H2O <=> Cob(II)yrinate a,c diamide + 2 L-Glutamate + 2 ADP + 2 Orthophosphate (R05815, EC 6.3.5.11). Catalysed by cobyrinic acid a,c-diamide synthase: PX653_25675.

## Further reactions
* Precorrin 2 => Precorrin 3A. S-Adenosyl-L-methionine + Precorrin 2 <=> S-Adenosyl-L-homocysteine + Precorrin 3A + H+ (R03948, EC 2.1.1.130). Catalysed by precorrin-2/cobalt-factor-2 C20-methyltransferase: cobI.
* Precorrin 4 => Precorrin 5. S-Adenosyl-L-methionine + Precorrin 4 <=> S-Adenosyl-L-homocysteine + Precorrin 5 (R05181, EC 2.1.1.133). Catalysed by precorrin-4/cobalt-precorrin-4 C11-methyltransferase: cobM.
* Precorrin 8X <=> Hydrogenobyrinate (R05177, EC 5.4.99.61). Catalysed by precorrin-8X/cobalt-precorrin-8 methylmutase: PX653_08650.
* Hydrogenobyrinate => Hydrogenobyrinate a,c diamide. Hydrogenobyrinate + 2 L-Glutamine + 2 ATP + 2 H2O <=> Hydrogenobyrinate a,c diamide + 2 Orthophosphate + 2 L-Glutamate + 2 ADP (R05224, EC 6.3.5.9). Catalysed by cobyrinic acid a,c-diamide synthase: PX653_25675.
* Hydrogenobyrinate a,c diamide => Cob(II)yrinate a,c diamide. Hydrogenobyrinate a,c diamide + Cobalt ion + ATP + H2O <=> Cob(II)yrinate a,c diamide + Orthophosphate + ADP + H+ (R05227, EC 6.6.1.2). Catalysed by cobaltochelatase CobN: PX653_08665.
* Coproporphyrin III => Fe-coproporphyrin III. Fe-coproporphyrin III + 2 H+ <=> Coproporphyrin III + Fe2+ (R11329, EC 4.99.1.9). Catalysed by protoporphyrin/coproporphyrin ferrochelatase: hemH.
* Cob(I)yrinate a,c diamide => Adenosyl cobyrinate a,c diamide. Cob(I)yrinate a,c diamide + ATP <=> Adenosyl cobyrinate a,c diamide + Triphosphate (R05220, EC 2.5.1.17). Catalysed by cob(I)alamin adenosyltransferase: PX653_16215; cob(I)alamin adenosyltransferase: cobO.
* Uroporphyrinogen I => Coproporphyrinogen I. Uroporphyrinogen I <=> Coproporphyrinogen I + 4 CO2 (R04972, EC 4.1.1.37). Catalysed by uroporphyrinogen decarboxylase: hemE.
* Protoporphyrin => Magnesium protoporphyrin. ATP + Protoporphyrin + Magnesium cation + H2O <=> ADP + Orthophosphate + Magnesium protoporphyrin + 2 H+ (R03877, EC 6.6.1.1). Catalysed by magnesium chelatase subunit D: PX653_08660.
* Fe2+ => Fe3+. Oxygen + 4 Fe2+ + 4 H+ <=> 4 Fe3+ + 2 H2O (R00078, EC 1.16.3.1). Catalysed by bacterioferritin: PX653_11925, bfr (PX653_19715).
* Heme => Heme O. Heme + H2O + trans,trans-Farnesyl diphosphate <=> Heme O + Diphosphate (R07411, EC 2.5.1.141). Catalysed by heme o synthase: cyoE (PX653_16065).
* Heme O => Heme A. Heme O + H2O + 2 Acceptor <=> Heme A + 2 Reduced acceptor (R07412, EC 1.17.99.9). Catalysed by heme a synthase: PX653_16070.
* Cob(I)alamin => Cobamide coenzyme. ATP + Cob(I)alamin <=> Triphosphate + Cobamide coenzyme (R01492, EC 2.5.1.17). Catalysed by cob(I)alamin adenosyltransferase: PX653_16215; cob(I)alamin adenosyltransferase: cobO.
* Cobinamide => Adenosyl cobinamide. ATP + Cobinamide <=> Triphosphate + Adenosyl cobinamide (R07268, EC 2.5.1.17). Catalysed by cob(I)alamin adenosyltransferase: PX653_16215; cob(I)alamin adenosyltransferase: cobO.

## Modules complete in this genome
* Heme biosynthesis, plants and bacteria, glutamate => heme (M00121)
* Cobalamin biosynthesis, cobyrinate a,c-diamide => cobalamin (M00122)
